AGORA2 Mobiluncus curtisii ATCC 51333: Glycine, serine, alanine, and threonine metabolism
Organism: Mobiluncus curtisii ATCC 51333
14 reactions and 17 genes.
Reactions are grouped by the subsystem they have in other AGORA2 strains.

1. aspartate kinase, irreversible
   L-aspartate + ATP → 4-Phospho-L-aspartate + ADP  (cytoplasm)
   Genes: 887326.3.168.peg

2. aspartate-semialdehyde dehydrogenase, EC 1.2.1.11
   L-Aspartate 4-semialdehyde + NADP+ + phosphate ⇌ 4-Phospho-L-aspartate + H+ + NADPH  (cytoplasm)
   Genes: 887326.3.167_2.peg
   MetaNetX MNXR832

3. choline dehydrogenase, EC 1.1.1.-, 1.1.1.1
   Choline + NAD+ → betaine aldehyde + H+ + NADH  (cytoplasm)
   Genes: WP_004008622.1 or HMPREF0388_RS00030
   Rhea 33054; KEGG R08557; MetaNetX MNXR96697

4. L-2,4-diaminobutyrate acetyltransferase
   Acetyl-CoA + L-2,4-Diaminobutanoate ⇌ CoA + H+ + N-gamma-Acetyldiaminobutyrate  (cytoplasm)
   Genes: WP_036368111.1

5. glycine cleavage complex, EC 2.1.2.10
   S-Aminomethyldihydrolipoylprotein + 5,6,7,8-Tetrahydrofolate → Dihydrolipolprotein + 5,10-Methylenetetrahydrofolate + Ammonium  (cytoplasm)
   Genes: HMPREF0388_RS07115 or WP_004009848.1
   MetaNetX MNXR82977

6. Glycine Hydroxymethyltransferase, Reversible, EC 2.1.2.1
   L-serine + 5,6,7,8-Tetrahydrofolate ⇌ Glycine + H2O + 5,10-Methylenetetrahydrofolate  (cytoplasm)
   Genes: 887326.3.523.peg
   Rhea 15484; KEGG R00945; MetaNetX MNXR100142

7. homoserine dehydrogenase (NADH), EC 1.1.1.3
   L-homoserine + NAD+ ⇌ L-Aspartate 4-semialdehyde + H+ + NADH  (cytoplasm)
   Genes: 887326.3.719.peg
   MetaNetX MNXR3044

8. homoserine dehydrogenase (NADPH), EC 1.1.1.3
   L-homoserine + NADP+ ⇌ L-Aspartate 4-semialdehyde + H+ + NADPH  (cytoplasm)
   Genes: 887326.3.719.peg
   MetaNetX MNXR3045

9. homoserine kinase, EC 2.7.1.39
   ATP + L-homoserine → ADP + H+ + O-phosphonato-L-homoserine(2-)  (cytoplasm)
   Genes: 887326.3.717_6.peg
   Rhea 13988; KEGG R01771; MetaNetX MNXR100737

10. Threonine Synthase, EC 4.2.3.1
   H2O + O-phosphonato-L-homoserine(2-) → phosphate + L-threonine  (cytoplasm)
   Genes: 887326.3.718.peg
   KEGG R01466; MetaNetX MNXR104846

11. O-carbamoyl-L-serine ammonia-lyase (decarboxylating; pyruvate-forming)
   H2O + H+ + O-Carbamoyl-L-serine ⇌ CO2 + 2 Ammonium + Pyruvate  (cytoplasm)
   Genes: WP_004009627.1

12. 3-Phospho-D-glycerateNAD+ 2-oxidoreductase, EC 1.1.1.95
   3-Phospho-D-glycerate + NAD+ ⇌ 3-phosphonatooxypyruvate(3-) + H+ + NADH  (cytoplasm)
   Genes: 887326.3.152.peg or 887326.3.1608.peg
   MetaNetX MNXR4184

13. Phosphoserine Transaminase, EC 2.6.1.52
   3-phosphonatooxypyruvate(3-) + L-glutamate → 2-Oxoglutarate + O-Phospho-L-serine  (cytoplasm)
   Genes: 887326.3.19_2.peg
   Rhea 14332; KEGG R04173; MetaNetX MNXR103225

14. Phosphoserine Phosphatase (L-Serine), EC 3.1.3.3
   H2O + O-Phospho-L-serine → phosphate + L-serine  (cytoplasm)
   Genes: 887326.3.1625_4.peg or 887326.3.78_4.peg
   Rhea 21211; KEGG R00582; MetaNetX MNXR103260

Genes: 887326.3.167_2.peg, 887326.3.168.peg, WP_004008622.1, HMPREF0388_RS00030, WP_036368111.1, HMPREF0388_RS07115, WP_004009848.1, 887326.3.523.peg, 887326.3.719.peg, 887326.3.717_6.peg, WP_004009627.1, 887326.3.152.peg, 887326.3.1608.peg, 887326.3.19_2.peg, 887326.3.1625_4.peg, 887326.3.78_4.peg, 887326.3.718.peg